NAD(+) biosynthesis in Cupriavidus cauae

Class: Cofactor biosynthesis. Proteins placed by automatic annotation (unreviewed entries).

Sub-pathway: iminoaspartate from L-aspartate (dehydrogenase route)
Step 1 of 1: aspartate dehydrogenase (EC 1.4.1.21). Genes: nadX (F1599_03800, A0A5M8B6E9)
  L-aspartate + NADP(+) + H2O = oxaloacetate + NH4(+) + NADPH + H(+) [RHEA:11784]
  L-aspartate + NAD(+) + H2O = oxaloacetate + NH4(+) + NADH + H(+) [RHEA:11788]

Sub-pathway: iminoaspartate from L-aspartate (oxidase route)
Step 1 of 1: L-aspartate oxidase (EC 1.4.3.16). Genes: nadB (F1599_13035, A0A5M8AJM3)
  L-aspartate + O2 = iminosuccinate + H2O2 [RHEA:25876]

Sub-pathway: nicotinate D-ribonucleotide from nicotinate
Step 1 of 1: nicotinate phosphoribosyltransferase (EC 6.3.4.21). Genes: pncB (F1599_14930, A0A5M8AKZ3)
  5-phospho-alpha-D-ribose 1-diphosphate + nicotinate + ATP + H2O = nicotinate beta-D-ribonucleotide + ADP + phosphate + diphosphate [RHEA:36163]

Sub-pathway: quinolinate from L-kynurenine
Step 2 of 3: kynureninase (EC 3.7.1.3). Genes: kynU (F1599_20095, A0A5M8A8J6)
  3-hydroxy-L-kynurenine + H2O = 3-hydroxyanthranilate + L-alanine + H(+) [RHEA:25143]
  L-kynurenine + H2O = anthranilate + L-alanine + H(+) [RHEA:16813]

Sub-pathway: quinolinate from iminoaspartate
Step 1 of 1: quinolinate synthase (EC 2.5.1.72). Genes: nadA (F1599_13045, A0A5M8AM60)
  iminosuccinate + dihydroxyacetone phosphate = quinolinate + phosphate + 2 H2O + H(+) [RHEA:25888]

Sub-pathway: nicotinate D-ribonucleotide from quinolinate
Step 1 of 1: nicotinate-nucleotide diphosphorylase (carboxylating) (EC 2.4.2.19). Genes: F1599_13040 (A0A5M8AMG5)
  nicotinate beta-D-ribonucleotide + CO2 + diphosphate = quinolinate + 5-phospho-alpha-D-ribose 1-diphosphate + 2 H(+) [RHEA:12733]

Sub-pathway: deamido-NAD(+) from nicotinate D-ribonucleotide
Step 1 of 1: nicotinate-nucleotide adenylyltransferase (EC 2.7.7.18). Genes: nadD (F1599_19025, A0A5M8A9S9)
  nicotinate beta-D-ribonucleotide + ATP + H(+) = deamido-NAD(+) + diphosphate [RHEA:22860]

Sub-pathway: NAD(+) from deamido-NAD(+) (L-Gln route)
Step 1 of 1: NAD(+) synthase (glutamine-hydrolyzing) (EC 6.3.5.1). Genes: nadE (F1599_19830, A0A5M8A7W1)
  deamido-NAD(+) + L-glutamine + ATP + H2O = L-glutamate + AMP + diphosphate + NAD(+) + H(+) [RHEA:24384]
